RNA processing > RNA modification > N6-threonylcarbamoylation
Tripterygium wilfordii, MapMan bin assignment (PLAZA 5.0)

Identifier: 16.5.2
Parent bin: RNA processing > RNA modification
Child terms with annotated genes: RNA processing > RNA modification > N6-threonylcarbamoylation > threonylcarbamoyl-AMP synthase (SUA5) (2); RNA processing > RNA modification > N6-threonylcarbamoylation > KEOPS/EKC threonylcarbamoyl-AMP synthase complex (5); RNA processing > RNA modification > N6-threonylcarbamoylation > mitochondrial tRNA threonylcarbamoyl transferase (1); RNA processing > RNA modification > N6-threonylcarbamoylation > tRNA adenine-N6-methyltransferase (1)

RNA processing > RNA modification > N6-threonylcarbamoylation > threonylcarbamoyl-AMP synthase (SUA5) (2):
TWI56G1218, TWI79G0533

RNA processing > RNA modification > N6-threonylcarbamoylation > KEOPS/EKC threonylcarbamoyl-AMP synthase complex (5):
TWI14G0402, TWI34G1872, TWI39G0629, TWI39G0647, TWI79G0152

RNA processing > RNA modification > N6-threonylcarbamoylation > mitochondrial tRNA threonylcarbamoyl transferase (1):
- TWI14G0369

RNA processing > RNA modification > N6-threonylcarbamoylation > tRNA adenine-N6-methyltransferase (1):
TWI63G0546
